# RNA processing > organelle machinery > RNA modification > C-to-U RNA editing > PPR-type RNA editing factor activities > RNA editing factor (MEF32)

Organism: Arabidopsis thaliana
Source: MapMan bin assignment (MapMan store resource 532)

Genes assigned to this bin (1):
- AT4G14170 (Pentatricopeptide repeat (PPR) superfamily protein)

Identifier: 16.6.2.2.4.29
Parent bin: RNA processing > organelle machinery > RNA modification > C-to-U RNA editing > PPR-type RNA editing factor activities
